Nucleotide-sugar metabolism in Lactobacillus pasteurii DSM 23907 = CRBIP 24.76

Class: Carbohydrate metabolism. Proteins placed by automatic annotation (unreviewed entries).

Member: UTP--glucose-1-phosphate uridylyltransferase (EC 2.7.7.9). Genes: BN53_08765 (I7IY55)
  alpha-D-glucose 1-phosphate + UTP + H(+) = UDP-alpha-D-glucose + diphosphate [RHEA:19889]
